RNA degradation - Delphinus delphis (saddleback dolphin)
KEGG pathway ddp03018
Organism: Delphinus delphis (saddleback dolphin) (Eukaryotes > Animals > Mammals > Artiodactyla)
Genes are placed on KEGG's reference pathway by orthology. The organism may not use every step.
Class: Genetic Information Processing > Folding, sorting and degradation

[Interactions and regulation (reference wiring, genes placed by orthology)]
  PABPC1 group (PABPC1, PABPC5, PABPC4L, PABPC4, PABPC1L, 132418299 [PABPC], 132418300 [PABPC]) binds TOB1 group (TOB1, BTG2, BTG3, BTG4, BTG1, TOB2, 132430329 [TOB]).
  PABPC1 group activates CNOT7/CNOT8.

[Genes]
  PFKP (132420637): (RefSeq) ATP-dependent 6-phosphofructokinase, platelet type [K00850; EC 2.7.1.11]
  PFKL (132424515): (RefSeq) ATP-dependent 6-phosphofructokinase, liver type [K00850; EC 2.7.1.11]
  PFKM (132433632): (RefSeq) ATP-dependent 6-phosphofructokinase, muscle type [K00850; EC 2.7.1.11]
  PNPT1 (132434889): (RefSeq) polyribonucleotide nucleotidyltransferase 1, mitochondrial [K00962; EC 2.7.7.8]
  PNLDC1 (132437214): (RefSeq) poly(A)-specific ribonuclease PNLDC1 isoform X1 [K01148; EC 3.1.13.4]
  PARN (132438019): (RefSeq) poly(A)-specific ribonuclease PARN isoform X1 [K01148; EC 3.1.13.4]
  ENO3 (132415309): (RefSeq) beta-enolase [K01689; EC 4.2.1.11]
  ENO1 (132426835): (RefSeq) alpha-enolase isoform X1 [K01689; EC 4.2.1.11]
  ENO2 (132433461): (RefSeq) gamma-enolase [K01689; EC 4.2.1.11]
  TENT4B (132416608): (RefSeq) terminal nucleotidyltransferase 4B isoform X1 [K03514; EC 2.7.7.19]
  TENT4A (132423686): (RefSeq) terminal nucleotidyltransferase 4A isoform X1 [K03514; EC 2.7.7.19]
  EXOSC9 (132426143): exosome complex component RRP45 [K03678]
  EXOSC2 (132426992): exosome complex component RRP4 [K03679]
  HSPA9 (132423250): molecular chaperone DnaK [K04043]
  HSPD1 (132428464): (RefSeq) 60 kDa heat shock protein, mitochondrial [K04077; EC 5.6.1.7]
  EXOSC1 (132439748): exosome complex component CSL4 [K07573]
  CNOT4 (132431224): (RefSeq) CCR4-NOT transcription complex subunit 4 isoform X1 [K10643; EC 2.3.2.27]
  EXOSC4 (132413356): exosome complex component RRP41 [K11600]
  PAN2 (132433782): (RefSeq) PAN2-PAN3 deadenylation complex catalytic subunit PAN2 isoform X1 [K12571; EC 3.1.13.4]
  CNOT3 (132417044): CCR4-NOT transcription complex subunit 3 [K12580]
  CNOT7 (132417506): CCR4-NOT transcription complex subunit 7/8 [K12581]
  CNOT8 (132423109): CCR4-NOT transcription complex subunit 7/8 [K12581]
  DCPS (132429421): (RefSeq) m7GpppX diphosphatase [K12584; EC 3.6.1.59]
  DIS3 (132413567): exosome complex exonuclease DIS3/RRP44 [K12585; EC 3.1.13.-]
  EXOSC8 (132413826): exosome complex component RRP43 [K12586]
  EXOSC6 (132417074): exosome complex component MTR3 [K12587]
  EXOSC7 (132432225): exosome complex component RRP42 [K12589]
  EXOSC5 (132416474): exosome complex component RRP46 [K12590]
  EXOSC10 (132427109): exosome complex exonuclease RRP6 [K12591; EC 3.1.13.-]
  C1D (132434844): exosome complex protein LRP1 [K12592]
  MPHOSPH6 (132416855): M-phase phosphoprotein 6, animal type [K12593]
  ZCCHC7 (132427244): protein AIR1/2 [K12597]
  MTREX (132423579): (RefSeq) exosome RNA helicase MTR4 [K12598; EC 5.6.2.6]
  SKIC2 (132432602): (RefSeq) superkiller complex protein 2 isoform X1 [K12599; EC 5.6.2.6]
  SKIC3 (132423411): superkiller protein 3 [K12600]
  SKIC8 (132420786): WD repeat-containing protein 61 [K12602]
  CNOT6 (132423003): (RefSeq) CCR4-NOT transcription complex subunit 6 isoform X1 [K12603; EC 3.1.13.4]
  CNOT6L (132425878): (RefSeq) CCR4-NOT transcription complex subunit 6-like isoform X1 [K12603; EC 3.1.13.4]
  CNOT1 (132416923): CCR4-NOT transcription complex subunit 1 [K12604]
  CNOT2 (132433887): CCR4-NOT transcription complex subunit 2 [K12605]
  CNOT9 (132428368): CCR4-NOT transcription complex subunit 9 [K12606]
  CNOT10 (132432134): CCR4-NOT transcription complex subunit 10 [K12607]
  DCP1A (132432382): (RefSeq) mRNA-decapping enzyme 1A [K12610; EC 3.-.-.-]
  DCP1B (132433398): mRNA-decapping enzyme 1B [K12611; EC 3.-.-.-]
  DCP2 (132423372): (RefSeq) m7GpppN-mRNA hydrolase isoform X1 [K12613; EC 3.6.1.62]
  DDX6 (132429483): (RefSeq) probable ATP-dependent RNA helicase DDX6 [K12614; EC 5.6.2.7]
  EDC4 (132417293): enhancer of mRNA-decapping protein 4 [K12616]
  PATL1 (132429953): DNA topoisomerase 2-associated protein PAT1 [K12617]
  XRN1 (132425039): (RefSeq) 5'-3' exoribonuclease 1 isoform X1 [K12618; EC 3.1.13.-]
  XRN2 (132437823): 5'-3' exoribonuclease 2 [K12619; EC 3.1.13.-]
  LSM1 (132417481): U6 snRNA-associated Sm-like protein LSm1 [K12620]
  LSM2 (132432617): U6 snRNA-associated Sm-like protein LSm2 [K12621]
  LSM3 (132432547): U6 snRNA-associated Sm-like protein LSm3 [K12622]
  LSM4 (132422908): U6 snRNA-associated Sm-like protein LSm4 [K12623]
  LSM5 (132430690): U6 snRNA-associated Sm-like protein LSm5 [K12624]
  LSM6 (132425802): U6 snRNA-associated Sm-like protein LSm6 [K12625]
  LSM7 (132421717): U6 snRNA-associated Sm-like protein LSm7 [K12626]
  LSM8 (132430527): U6 snRNA-associated Sm-like protein LSm8 [K12627]
  PABPC1 (132413183): polyadenylate-binding protein [K13126]
  PABPC5 (132417957): polyadenylate-binding protein [K13126]
  132418299: polyadenylate-binding protein [K13126]
  132418300: polyadenylate-binding protein [K13126]
  PABPC4L (132425610): polyadenylate-binding protein [K13126]
  PABPC4 (132430558): polyadenylate-binding protein [K13126]
  PABPC1L (132438488): polyadenylate-binding protein [K13126]
  DHX36 (132425087): (RefSeq) ATP-dependent DNA/RNA helicase DHX36 [K14442; EC 5.6.2.6]
  TOB1 (132414030): protein Tob/BTG [K14443]
  BTG2 (132414099): protein Tob/BTG [K14443]
  BTG3 (132424612): protein Tob/BTG [K14443]
  BTG4 (132428972): protein Tob/BTG [K14443]
  132430329: protein Tob/BTG [K14443]
  BTG1 (132433942): protein Tob/BTG [K14443]
  TOB2 (132434112): protein Tob/BTG [K14443]
  NUDT16 (132424323): (RefSeq) U8 snoRNA-decapping enzyme [K16855; EC 3.6.1.62, 3.6.1.64]
  DIS3L (132420888): DIS3-like exonuclease 1 [K18681; EC 3.1.13.-]
